A KEGG organism pathway
Organism: Streptomyces aquilus (Prokaryotes > Bacteria > Actinomycetota > Streptomyces)
Projected from a reference pathway through KEGG orthologs, so not all of it need apply to this organism.

## Reaction sequence 1
1) L-Valine <=> 3-Methyl-2-oxobutanoic acid. L-Valine + 2-Oxoglutarate <=> 3-Methyl-2-oxobutanoic acid + L-Glutamate (R01214, EC 2.6.1.42). Catalysed by branched-chain amino acid aminotransferase: EJC51_10320, EJC51_33815.
2) 3-Methyl-2-oxobutanoic acid => 2-Dehydropantoate. 5,10-Methylenetetrahydrofolate + 3-Methyl-2-oxobutanoic acid + H2O <=> Tetrahydrofolate + 2-Dehydropantoate (R01226, EC 2.1.2.11). Catalysed by 3-methyl-2-oxobutanoate hydroxymethyltransferase: panB (EJC51_14955).
3) 2-Dehydropantoate <=> (R)-Pantoate. (R)-Pantoate + NADP+ <=> 2-Dehydropantoate + NADPH + H+ (R02472, EC 1.1.1.169). Catalysed by 2-dehydropantoate 2-reductase: EJC51_15655, EJC51_36580, EJC51_38340.
4) New starting compound: L-Aspartate => beta-Alanine. L-Aspartate <=> beta-Alanine + CO2 (R00489, EC 4.1.1.11). Catalysed by aspartate 1-decarboxylase: EJC51_40340.
5) (R)-Pantoate + beta-Alanine => Pantothenate. ATP + (R)-Pantoate + beta-Alanine <=> AMP + Diphosphate + Pantothenate (R02473, EC 6.3.2.1). Catalysed by pantoate--beta-alanine ligase: EJC51_27430.

## Reaction sequence 2
1) Pantothenate => D-4'-Phosphopantothenate. ATP + Pantothenate <=> ADP + D-4'-Phosphopantothenate (R03018, EC 2.7.1.33). Catalysed by type I pantothenate kinase: EJC51_29315; type III pantothenate kinase: EJC51_27445.
2) D-4'-Phosphopantothenate => (R)-4'-Phosphopantothenoyl-L-cysteine. CTP + D-4'-Phosphopantothenate + L-Cysteine <=> CMP + Diphosphate + (R)-4'-Phosphopantothenoyl-L-cysteine (R04231, EC 6.3.2.5). Catalysed by phosphopantothenoylcysteine decarboxylase / phosphopantothenate---cysteine ligase: coaBC (EJC51_09940).
3) (R)-4'-Phosphopantothenoyl-L-cysteine => Pantetheine 4'-phosphate. (R)-4'-Phosphopantothenoyl-L-cysteine <=> Pantetheine 4'-phosphate + CO2 (R03269, EC 4.1.1.36). Catalysed by phosphopantothenoylcysteine decarboxylase / phosphopantothenate---cysteine ligase: coaBC.
4) Pantetheine 4'-phosphate <=> Dephospho-CoA. ATP + Pantetheine 4'-phosphate <=> Diphosphate + Dephospho-CoA (R03035, EC 2.7.7.3). Catalysed by pantetheine-phosphate adenylyltransferase: EJC51_34115.
5) Dephospho-CoA => CoA. ATP + Dephospho-CoA <=> ADP + CoA (R00130, EC 2.7.1.24). Catalysed by dephospho-CoA kinase: EJC51_13430.

## Further reactions
* 3-Aminopropanal => beta-Alanine. 3-Aminopropanal + NAD+ + H2O <=> beta-Alanine + NADH + H+ (R00904, EC 1.2.1.3). Catalysed by aldehyde dehydrogenase (NAD+): EJC51_02500, EJC51_06010, EJC51_11390, EJC51_15450, EJC51_27245, EJC51_30435.
* CoA + Apo-[acyl-carrier protein] => Acyl-carrier protein + Adenosine 3',5'-bisphosphate. CoA + Apo-[acyl-carrier protein] <=> Adenosine 3',5'-bisphosphate + Acyl-carrier protein (R01625, EC 2.7.8.7, 2.7.8.-). Catalysed by holo-[acyl-carrier protein] synthase: EJC51_29325; enterobactin synthetase component D / holo-[acyl-carrier protein] synthase: EJC51_38955; 4'-phosphopantetheinyl transferase: EJC51_45200.
* Acyl-carrier protein => Pantetheine 4'-phosphate + Apo-[acyl-carrier protein]. Acyl-carrier protein + H2O <=> Pantetheine 4'-phosphate + Apo-[acyl-carrier protein] (R01623, EC 3.1.4.14). Catalysed by [acyl-carrier-protein] phosphodiesterase: EJC51_38950.
* Pyruvate => (S)-2-Acetolactate. (S)-2-Acetolactate + CO2 <=> 2 Pyruvate (R00226, EC 2.2.1.6). Catalysed by acetolactate synthase I/II/III large subunit: EJC51_19095, EJC51_33720; acetolactate synthase I/III small subunit: ilvN (EJC51_33725).
* (S)-2-Acetolactate => (R)-2,3-Dihydroxy-3-methylbutanoate. (R)-2,3-Dihydroxy-3-methylbutanoate + NADP+ <=> (S)-2-Acetolactate + NADPH + H+ (R04439, EC 1.1.1.86). Catalysed by ketol-acid reductoisomerase: ilvC (EJC51_01600), EJC51_07290, ilvC (EJC51_33730).
* (R)-2,3-Dihydroxy-3-methylbutanoate => 3-Methyl-2-oxobutanoic acid. (R)-2,3-Dihydroxy-3-methylbutanoate <=> 3-Methyl-2-oxobutanoic acid + H2O (R04441, EC 4.2.1.9). Catalysed by dihydroxy-acid dehydratase: EJC51_27595.
* 5,6-Dihydrouracil => 3-Ureidopropionate. 5,6-Dihydrouracil + H2O <=> 3-Ureidopropionate (R02269, EC 3.5.2.2). Catalysed by dihydropyrimidinase: hydA (EJC51_37675).
* 3-Ureidopropionate => beta-Alanine. 3-Ureidopropionate + H2O <=> beta-Alanine + CO2 + Ammonia (R00905, EC 3.5.1.6). Catalysed by beta-ureidopropionase: EJC51_37655, EJC51_37670; beta-ureidopropionase / N-carbamoyl-L-amino-acid hydrolase: EJC51_20940.
* Pantetheine => Pantetheine 4'-phosphate. ATP + Pantetheine <=> ADP + Pantetheine 4'-phosphate (R02971, EC 2.7.1.33). Catalysed by type I pantothenate kinase: EJC51_29315; type III pantothenate kinase: EJC51_27445.
* N-((R)-Pantothenoyl)-L-cysteine => (R)-4'-Phosphopantothenoyl-L-cysteine. ATP + N-((R)-Pantothenoyl)-L-cysteine <=> ADP + (R)-4'-Phosphopantothenoyl-L-cysteine (R04391, EC 2.7.1.33). Catalysed by type I pantothenate kinase: EJC51_29315; type III pantothenate kinase: EJC51_27445.

The pathway described above: Pantothenate and CoA biosynthesis - Streptomyces aquilus
KEGG pathway saqu00770
Class: Metabolism > Metabolism of cofactors and vitamins

## Modules complete in this genome
* Valine/isoleucine biosynthesis, pyruvate => valine / 2-oxobutanoate => isoleucine (M00019)
* Pantothenate biosynthesis, valine/L-aspartate => pantothenate (M00119)
* Coenzyme A biosynthesis, pantothenate => CoA (M00120)
